Organism: Carica papaya
Source: MapMan bin assignment (PLAZA 5.0)

Genes assigned to this bin (2):
- Cpa.g.sc67.13
- Cpa.g.sc67.14

MapMan bin: Protein biosynthesis > mRNA quality control > Exon Junction complex (EJC) > core components > component CASC3
Identifier: 17.3.1.1.4
Parent bin: Protein biosynthesis > mRNA quality control > Exon Junction complex (EJC) > core components
